A KEGG organism pathway
Organism: Staphylococcus haemolyticus JCSC1435 (Prokaryotes > Bacteria > Bacilli > Staphylococcus)
Genes are placed on KEGG's reference pathway by orthology. The organism may not use every step.

Reactions:
1D-myo-Inositol 3-phosphate => myo-Inositol. 1D-myo-Inositol 3-phosphate + H2O <=> myo-Inositol + Orthophosphate (R01187, EC 3.1.3.25). Catalysed by myo-inositol-1(or 4)-monophosphatase: unnamed protein product (SH1845), unnamed protein product (SH0746), unnamed protein product (SH2640).
Inositol 1-phosphate => myo-Inositol. Inositol 1-phosphate + H2O <=> myo-Inositol + Orthophosphate (R01185, EC 3.1.3.25). Catalysed by myo-inositol-1(or 4)-monophosphatase: unnamed protein product.
Glycerone phosphate => D-Glyceraldehyde 3-phosphate. D-Glyceraldehyde 3-phosphate <=> Glycerone phosphate (R01015, EC 5.3.1.1). Catalysed by triosephosphate isomerase (TIM): tpiA (SH2111).
myo-Inositol 4-phosphate => myo-Inositol. myo-Inositol 4-phosphate + H2O <=> myo-Inositol + Orthophosphate (R01186, EC 3.1.3.25). Catalysed by myo-inositol-1(or 4)-monophosphatase: unnamed protein product.

Name of this pathway: Inositol phosphate metabolism - Staphylococcus haemolyticus JCSC1435
KEGG pathway sha00562
Class: Metabolism > Carbohydrate metabolism
